# Protein biosynthesis > ribosome biogenesis > rRNA biosynthesis > post-transcriptional rRNA modification > pseudouridylation > H/ACA small nucleolar ribonucleoprotein (snoRNP) rRNA pseudouridylation complex > core component Gar1

Organism: Triticum aestivum
Source: MapMan bin assignment (PLAZA 5.0)

Genes assigned to this bin (5):
LOC123065747 LOC123079348 LOC123097243 LOC123058638 LOC123086038

Identifier: 17.1.1.2.2.1.2
Parent bin: Protein biosynthesis > ribosome biogenesis > rRNA biosynthesis > post-transcriptional rRNA modification > pseudouridylation > H/ACA small nucleolar ribonucleoprotein (snoRNP) rRNA pseudouridylation complex
